A KEGG organism pathway
Organism: Hylobates moloch (silvery gibbon) (Eukaryotes > Animals > Mammals > Primates)
The steps and any description are KEGG's general ones. This genome's genes are matched to them by orthology.

## Genes
116478111: DNA polymerase delta catalytic subunit isoform X1 [K02327; EC 2.7.7.7]
116470546: LOW QUALITY PROTEIN: DNA polymerase delta subunit 2 [K02328]
POLD2 (116812493): DNA polymerase delta subunit 2 isoform X1 [K02328]
116474606: LOW QUALITY PROTEIN: single-stranded DNA-binding protein, mitochondrial [K03111]
SSBP1 (116814437): single-stranded DNA-binding protein, mitochondrial isoform X1 [K03111]
POLD3 (116476685): DNA polymerase delta subunit 3 isoform X1 [K03504]
POLD4 (116469073): DNA polymerase delta subunit 4 isoform X1 [K03505]
PCNA (116461198): proliferating cell nuclear antigen [K04802]
116811050: proliferating cell nuclear antigen-like [K04802]
RPA1 (116458899): replication protein A 70 kDa DNA-binding subunit isoform X3 [K07466]
MLH1 (116473677): DNA mismatch repair protein Mlh1 isoform X2 [K08734]
MSH2 (116482978): DNA mismatch repair protein Msh2 isoform X1 [K08735]
MSH3 (116471049): DNA mismatch repair protein Msh3 [K08736]
MSH6 (116483948): DNA mismatch repair protein Msh6 isoform X1 [K08737]
MLH3 (116484843): DNA mismatch repair protein Mlh3 isoform X1 [K08739]
RPA2 (116813156): LOW QUALITY PROTEIN: replication protein A 32 kDa subunit [K10739]
116459670: LOW QUALITY PROTEIN: replication protein A 14 kDa subunit [K10740]
RPA3 (116813697): replication protein A 14 kDa subunit [K10740]
RPA4 (116465674): replication protein A 30 kDa subunit [K10741]
EXO1 (116457277): exonuclease 1 isoform X1 [K10746; EC 3.1.-.-]
LIG1 (116478268): DNA ligase 1 [K10747; EC 6.5.1.1, 6.5.1.6, 6.5.1.7]
RFC1 (116456946): replication factor C subunit 1 isoform X1 [K10754]
RFC4 (116479945): replication factor C subunit 4 [K10755]
RFC2 (116811587): replication factor C subunit 2 isoform X1 [K10755]
RFC3 (116467089): replication factor C subunit 3 isoform X1 [K10756]
RFC5 (116477853): replication factor C subunit 5 isoform X1 [K10756]
PMS2 (116810313): mismatch repair endonuclease PMS2 [K10858]

This pathway is Mismatch repair - Hylobates moloch (silvery gibbon).
KEGG pathway hmh03430
Class: Genetic Information Processing > Replication and repair

DNA mismatch repair (MMR) is a highly conserved biological pathway that plays a key role in maintaining genomic stability. MMR corrects DNA mismatches generated during DNA replication, thereby preventing mutations from becoming permanent in dividing cells. MMR also suppresses homologous recombination and was recently shown to play a role in DNA damage signaling. Defects in MMR are associated with genome-wide instability, predisposition to certain types of cancer including HNPCC, resistance to certain chemotherapeutic agents, and abnormalities in meiosis and sterility in mammalian systems. The Escherichia coli MMR pathway has been extensively studied and is well characterized. In E. coli, the mismatch-activated MutS-MutL-ATP complex licenses MutH to incise the nearest unmethylated GATC sequence. UvrD and an exonuclease generate a gap. This gap is filled by pol III and DNA ligase. The GATC sites are then methylated by Dam. Several human MMR proteins have been identified based on their homology to E. coli MMR proteins. These include human homologs of MutS and MutL. Although E. coli MutS and MutL proteins are homodimers, human MutS and MutL homologs are heterodimers. The role of hemimethylated dGATC sites as a signal for strand discrimination is not conserved from E. coli to human. Human MMR is presumed to be nick-directed in vivo, and is thought to discriminate daughter and template strands using a strand-specific nick.
